Pathway: Integrated stress response (ISR) signaling pathway - Fretibacterium fastidiosum
KEGG pathway sbr04156
Organism: Fretibacterium fastidiosum (Prokaryotes > Bacteria > Synergistota > Fretibacterium)
The steps and any description are KEGG's general ones. This genome's genes are matched to them by orthology.
Only part of this genome's gene assignments is listed here.
Class: Cellular Processes > Cell growth and death

## Genes
* SY1_23300: chaperonin GroEL [K04077; EC 5.6.1.7]
* SY1_13160: molecular chaperone HtpG [K04079]
